# Protein modification > phosphorylation > CMGC protein kinase superfamily > protein kinase (GSK)

Organism: Elaeis guineensis
Source: MapMan bin assignment (PLAZA 5.0)

Genes assigned to this bin (8):
p5.00_sc00135_p0051, p5.00_sc00016_p0134, p5.00_sc00053_p0011, p5.00_sc00065_p0093, p5.00_sc00116_p0096, p5.00_sc00263_p0006, p5.00_sc00001_p0196, p5.00_sc00010_p0027

Identifier: 18.4.3.4
Parent bin: Protein modification > phosphorylation > CMGC protein kinase superfamily
